Malonyl-CoA biosynthesis in Derxia gummosa DSM 723

Class: Lipid metabolism. Proteins placed by automatic annotation (unreviewed entries).

Sub-pathway: malonyl-CoA from acetyl-CoA
Step 1 of 1: biotin carboxylase (EC 6.3.4.14). Genes: accC (A0A8B6X1P3)
  N(6)-biotinyl-L-lysyl-[protein] + hydrogencarbonate + ATP = N(6)-carboxybiotinyl-L-lysyl-[protein] + ADP + phosphate + H(+) [RHEA:13501]
Step 1 of 1: acetyl-CoA carboxytransferase (EC 2.1.3.15). Genes: accA (A0A8B6X3K4), accD (A0A8B6X675)
  N(6)-carboxybiotinyl-L-lysyl-[protein] + acetyl-CoA = N(6)-biotinyl-L-lysyl-[protein] + malonyl-CoA [RHEA:54728]
